Regulon: OBART06G26250 targets (part 2 of 2)
Species: Oryza barthii
Database: PlantRegMap
Method: promoter scan with the factor's binding motif, no further support

Genes with the motif in their promoter, continued:
OBART02G14260, OBART11G09770, OBART02G29320, OBART08G08390, OBART04G05050, OBART04G23040, OBART12G16850, OBART09G12920, OBART11G06460, OBART12G08990, OBART12G14710, OBART06G24960, OBART02G25680, OBART07G27260, OBART12G04710, OBART06G16890, OBART03G24400, OBART01G05120, OBART01G44400, OBART05G14620, OBART11G15900, OBART06G00540, OBART01G30220, OBART03G02420, OBART08G17700,
OBART01G07470, OBART02G05320, OBART05G06650, OBART03G34520, EPlOBAG00000000010, OBART02G37250, OBART03G39940, OBART03G29520, OBART08G23760, OBART08G03420, OBART12G05800, EPlOBAG00000002231, OBART07G11610, OBART05G25370, OBART12G18150, OBART06G25340, OBART02G14140, EPlOBAG00000000047, OBART10G07760, OBART06G02810, OBART11G19720, OBART09G00680, OBART12G16630, OBART04G11770, OBART07G17050,
OBART06G21040, OBART03G33800, OBART02G14950, OBART01G24530, OBART01G19610, OBART10G01770, OBART05G07830, OBART09G09230, OBART10G16490, OBART09G06930, OBART04G26270, EPlOBAG00000000445, OBART11G16720, OBART04G17780, OBART07G20340, OBART04G22720, OBART08G11260, OBART05G27720, OBART11G12740, OBART01G06790, OBART11G10920, OBART02G06840, OBART09G08100, OBART02G01070, OBART01G04070,
OBART02G10210, OBART06G26340, OBART12G07570, OBART05G05280, OBART08G08360, OBART12G18510, OBART02G31780, OBART03G12660, OBART04G08480, OBART06G16500, OBART04G03560, OBART03G31270, OBART12G04760, OBART10G14630, OBART06G06980, OBART03G00380, OBART02G00980, OBART03G21180, OBART04G06700, OBART02G29810, EPlOBAG00000000360, OBART04G24800, OBART05G24880, OBART01G45720, OBART10G02280,
OBART03G24180, OBART04G28520, OBART06G16120, EPlOBAG00000000633, OBART03G23090, OBART02G12060, OBART02G07730, OBART01G16770, EPlOBAG00000000606, OBART03G32320, OBART01G08420, OBART07G20980, OBART12G01080, OBART04G27280, OBART05G09130, OBART07G20680, OBART09G15750, OBART12G19550, OBART06G04080, OBART06G00200, OBART12G09390, OBART08G00770, OBART04G06410, OBART05G25760, OBART09G19900,
OBART10G12970, OBART05G15070, OBART02G06720, OBART06G02190, OBART02G11200, OBART04G10480, OBART03G40000, OBART05G27210, OBART11G06140, OBART02G23320, OBART10G10520, OBART11G18690, OBART03G21570, OBART11G00020, OBART02G01020, OBART08G02090, OBART07G18610, OBART09G10220, OBART08G08230, OBART05G25800, OBART06G22080, OBART10G15350, OBART09G14830, OBART08G01120, OBART03G22080,
OBART11G06130, OBART12G00780, OBART04G24650, OBART10G01830, OBART02G08910, OBART02G35890, OBART01G05160, OBART10G07160, OBART02G07330, OBART11G03550, OBART01G12060, OBART05G10870, OBART10G14950, OBART04G03790, OBART12G00450, OBART11G02480, OBART05G20670, OBART05G26230, OBART01G43310, OBART02G06310, OBART09G12030, OBART07G21520, OBART03G16640, OBART07G00820, OBART07G22160,
OBART12G08790, OBART05G01350, OBART01G06350, OBART03G04590, OBART06G18250, OBART10G15080, OBART08G12730, OBART02G06500, OBART12G11790, OBART06G14620, OBART04G07970, OBART07G11110, OBART09G05880, OBART08G23470, OBART05G21900, OBART07G25500, OBART02G35440, OBART01G38590, OBART12G07510, OBART06G04050, OBART03G23850, OBART05G26440, OBART02G22480, OBART03G23460, OBART01G10200,
OBART11G03650, OBART05G00480, OBART05G19050, OBART10G10300, OBART01G15640, OBART01G06440, OBART02G25670, OBART01G39450, OBART11G19070, OBART06G11530, OBART12G19280, OBART06G07560, OBART09G03850, OBART04G23670, OBART12G01450, OBART08G09920, OBART06G23560, OBART08G00370, OBART10G13340, OBART03G33850, OBART02G07320, OBART02G20150, OBART09G05180, OBART01G15750, OBART06G08060,
OBART04G20470, OBART05G12400, OBART04G16710, OBART04G27310, OBART10G03950, OBART01G42500, OBART09G06270, OBART07G22350, OBART09G03780, OBART10G09340, OBART05G13270, OBART07G19250, OBART08G03440, OBART02G09550, OBART12G09900, OBART11G02190, OBART04G22950, OBART07G25870, OBART10G10560, OBART07G11950, OBART05G22560, OBART08G10660, OBART03G41900, EPlOBAG00000001367, OBART06G20420,
OBART01G16860, OBART06G12570, OBART02G02820, OBART08G22260, OBART11G02100, OBART05G18610, OBART04G04380, OBART01G21800, OBART11G05960, OBART08G13180, OBART04G01210, OBART01G15730, OBART11G06090, OBART12G01220, OBART10G12490, OBART08G21140, OBART06G17060, OBART11G21780, OBART10G07450, OBART08G10110, OBART11G02180, OBART03G22940, OBART08G19220, OBART06G11970, OBART10G01340,
OBART01G37740, OBART11G07170, OBART02G37520, OBART07G07500, OBART01G45270, OBART01G04120, OBART07G10210, OBART07G11230, OBART04G17210, OBART07G13940, OBART06G14060, OBART11G11600, OBART09G01810, EPlOBAG00000000511, OBART03G38210, OBART10G19640, OBART02G03620, OBART11G08290, OBART03G07080, OBART06G00710, OBART09G00190, OBART01G42470, OBART06G22980, EPlOBAG00000000261, OBART06G26810,
OBART03G11070, OBART01G13450, OBART09G05210, OBART11G17080, OBART12G06130, OBART12G03540, OBART03G04390, OBART07G14440, OBART07G25370, OBART08G16730, OBART05G17140, OBART06G26440, OBART10G00510, OBART05G07420, OBART04G09810, OBART09G01880, OBART03G38850, OBART10G02970, OBART01G10460, OBART07G17220, OBART05G16590, OBART01G42300, OBART12G19960, OBART10G17420, OBART03G17600,
OBART01G23720, OBART01G33170, OBART12G08350, OBART04G29120, OBART01G09910, OBART03G35630, OBART01G00870, OBART02G22120, OBART03G19540, OBART01G14320, OBART03G09310, OBART07G14020, OBART02G04480, EPlOBAG00000001277, OBART08G16880, OBART02G26200, OBART07G06080, OBART03G34730, OBART05G14340, OBART10G06360, OBART02G25370, OBART09G16700, OBART03G08890, OBART08G00860, OBART03G38370,
OBART03G06650, OBART11G00980, OBART01G17080, OBART08G02100, OBART07G01630, OBART10G13170, OBART02G09370, OBART01G22820, OBART06G11190, OBART05G10500, OBART04G22290, OBART01G43680, OBART04G10140, OBART12G20090, OBART03G14660, OBART12G12680, OBART05G18150, OBART05G04370, OBART06G17920, OBART03G41160, OBART05G04410, OBART08G10490, OBART02G10290, OBART05G25160, EPlOBAG00000002109,
OBART02G03020, OBART10G04120, OBART12G02870, EPlOBAG00000002136, OBART10G01870, OBART08G07810, OBART11G18330, OBART06G05710, OBART01G12630, OBART09G20220, OBART01G31690, OBART02G03300, OBART02G27950, OBART03G10900, OBART05G00180, OBART10G11300, OBART05G24310, OBART01G28930, OBART07G23070, OBART11G14220, OBART09G10620, OBART12G18370, OBART01G44600, OBART04G30890, OBART06G17950,
OBART01G10250, OBART05G13190, OBART08G12870, OBART04G28140, OBART07G27290, OBART02G26040, OBART02G10000, OBART02G09420, OBART01G30300, OBART10G05910, OBART11G21980, OBART05G08500, OBART09G02690, OBART04G29880, OBART08G04230, OBART02G38430, OBART02G08140, OBART01G31910, OBART01G13850, OBART12G18090, OBART08G14900, OBART07G11840, OBART03G07460, EPlOBAG00000002360, OBART10G11370,
OBART01G45280, OBART04G27900, OBART09G03440, OBART07G11790, OBART12G04830, OBART01G17200, OBART06G01380, OBART01G08590, OBART08G09960, OBART10G10570, OBART02G02950, OBART05G02660, OBART10G15560, OBART05G24700, OBART01G13150, OBART05G18430, OBART03G39530, OBART08G16150, OBART02G24350, OBART04G12130, OBART05G01480, OBART02G28090, OBART05G22480, OBART01G02230, OBART03G39600,
OBART07G14320, OBART03G30660, OBART09G09270, OBART05G13010, OBART04G25570, OBART03G36110, OBART06G20310, OBART09G09560, OBART03G18900, OBART01G36350, OBART02G10040, OBART03G13800, OBART01G45310, OBART02G00680, OBART11G20800, OBART05G15730, EPlOBAG00000002617, EPlOBAG00000000776, OBART08G13470, OBART06G12120, OBART04G21060, OBART04G22790, OBART01G01820, OBART02G22000, OBART12G14300,
OBART09G18480, OBART08G13710, OBART11G06670, OBART05G13310, OBART01G12240, OBART01G14590, OBART07G00730, OBART02G13640, OBART09G16050, OBART12G04860, OBART09G06310, OBART10G17300, OBART06G08240, OBART11G20980, OBART01G03350, OBART06G00970, OBART07G11000, OBART02G21650, OBART05G20840, OBART06G24100, OBART06G15450, OBART03G12520, OBART12G20050, OBART08G23360, OBART09G08410,
OBART07G11340, OBART03G38280, OBART05G03190, OBART03G12640, OBART02G38410, OBART04G11920, OBART01G01710, OBART02G11910, OBART11G16310, OBART03G28730, OBART07G22930, OBART11G01270, OBART07G14760, OBART06G26720, OBART12G03970, OBART08G18120, OBART03G41880, OBART02G08830, OBART08G18240, OBART09G01430, OBART05G17670, OBART01G36570, OBART12G20310, OBART05G15860, OBART09G16370,
OBART06G08330, OBART10G08840, OBART08G03490, OBART06G10770, OBART09G11160, EPlOBAG00000001970, OBART05G15530, OBART06G12470, OBART02G09220, OBART12G07020, OBART06G10450, OBART01G44680, OBART01G10910, OBART10G19310, OBART01G15080, EPlOBAG00000000642, OBART03G00770, OBART05G01680, OBART07G02820, OBART08G23810, OBART03G29510, OBART11G03700, OBART02G18910, OBART02G29940, OBART06G00330,
OBART09G10130, OBART04G24180, OBART06G04030, OBART12G03490, OBART04G07020, OBART08G10710, OBART07G17240, OBART01G38380, OBART11G07560, OBART06G24580, OBART12G16140, OBART01G37780, OBART02G01350, OBART01G02770, OBART04G12280, OBART03G18410, EPlOBAG00000001877, OBART02G15410, OBART05G21260, OBART04G24810, OBART11G14660, OBART07G03390, OBART01G30020, OBART02G06730, OBART03G35660,
OBART01G00540, OBART04G04530, OBART03G05070, OBART12G03400, OBART12G03580, OBART10G18590, OBART05G13720, OBART10G09360, OBART12G10620, OBART03G07830, OBART02G36730, OBART11G20080, OBART07G10340, OBART06G19860, OBART05G02340, OBART04G30340, OBART06G04740, OBART11G18010, OBART03G19470, OBART03G14790, OBART09G20380, OBART11G00910, OBART12G03630, OBART09G14730, OBART08G12920,
OBART08G04050, OBART11G05100, OBART10G17080, OBART01G07750, OBART11G11500, OBART03G00820, OBART08G12080, OBART04G24590, OBART01G20290, OBART07G13080, OBART11G04330, OBART03G41690, OBART07G23760, OBART08G07210, OBART05G21040, OBART05G11150, OBART01G05590, OBART05G12840, OBART08G09010, OBART06G10430, OBART03G17230, OBART04G20340, OBART11G15340, EPlOBAG00000002198, EPlOBAG00000002260,
OBART08G19340, OBART08G20890, EPlOBAG00000002317, OBART04G04460, OBART09G12430, OBART01G08060, OBART04G00420, OBART02G05330, OBART08G12280, OBART02G13100, OBART11G17450, OBART01G43760, OBART11G06340, OBART11G06150, OBART12G18170, OBART03G14080, OBART02G22300, OBART03G19920, OBART09G08300, OBART07G09090, OBART03G22710, OBART08G06350, OBART08G01390, EPlOBAG00000002449, OBART05G13540,
OBART01G37430, OBART07G02010, OBART06G23150, OBART07G03610, OBART09G13660, OBART04G20380, OBART12G06080, OBART02G23640, OBART10G07500, OBART03G10960, OBART09G01660, OBART08G03190, OBART05G02020, OBART01G00530, OBART03G09780, OBART10G02310, OBART04G24850, OBART07G00550, OBART01G00920, OBART01G26090, EPlOBAG00000000429, OBART08G09110, OBART01G31310, OBART08G04680, OBART02G33860,
OBART11G18880, OBART11G06850, OBART01G21540, OBART03G39270, OBART11G08040, OBART12G12070, OBART08G12250, OBART11G21330, OBART05G04380, OBART11G20190, OBART11G04500, OBART01G22440, OBART11G05530, OBART11G07940, OBART08G16250, OBART09G19390, OBART01G15470, OBART08G00780, OBART01G01200, OBART07G06930, OBART06G01180, OBART07G22740, OBART10G11740, OBART02G02050, OBART05G21760,
OBART07G06860, OBART04G13830, OBART07G09350, OBART04G05660, EPlOBAG00000000009, OBART07G12750, OBART08G13910, OBART03G37290, OBART07G25130, OBART01G04150, OBART09G20250, OBART09G17080, OBART05G22960, OBART02G22330, OBART05G00730, OBART03G31990, OBART01G15310, OBART06G26380, OBART07G15520, OBART10G09420, OBART03G04770, OBART05G17060, OBART08G08850, OBART06G17460, EPlOBAG00000000685,
OBART06G21580, OBART08G16390, OBART10G15240, OBART10G06760, OBART08G23120, OBART05G03370, OBART01G12000, OBART02G08180, OBART01G29370, OBART03G07860, OBART03G34130, OBART06G21670, OBART03G04750, OBART07G23840, OBART07G26620, OBART12G03890, OBART11G03380, OBART02G30950, OBART07G05760, OBART02G21830, OBART02G24460, OBART02G02380, OBART06G04820, OBART06G02590, OBART12G18250,
OBART03G11550, OBART07G06200, OBART02G28970, OBART07G09290, OBART01G21550, OBART11G11960, OBART11G07090, OBART12G13720, OBART03G07340, OBART04G03730, OBART08G19760, EPlOBAG00000000622, OBART03G12530, OBART03G21450, OBART04G25040, OBART06G17170, OBART10G01040, OBART07G09200, OBART02G27310, OBART11G04380, OBART01G11670, OBART01G43950, OBART11G20590, OBART07G23160, OBART02G22140,
OBART11G01730, OBART11G22750, OBART01G39560, OBART01G44390, OBART08G22030, OBART12G10120, OBART12G18350, OBART07G24060, EPlOBAG00000000399, OBART01G27080, OBART02G28760, OBART04G01880, OBART03G41560, OBART03G27200, OBART05G06320, OBART06G15930, OBART06G03100, OBART02G32460, OBART12G13200, OBART02G06680, OBART04G13320, OBART08G03160, OBART04G14170, OBART11G22120, OBART12G17580,
OBART03G19110, OBART05G03730, EPlOBAG00000002519, OBART03G00530, OBART09G20060, OBART02G10670, OBART09G06140, OBART04G11850, OBART03G12330, OBART10G15430, OBART12G12590, OBART02G37770, OBART10G00750, OBART10G03130, OBART07G13010, OBART07G23390, OBART12G10420, OBART07G16610, OBART05G11370, OBART01G05620, OBART02G29270, OBART03G03690, EPlOBAG00000000688, OBART11G01520, OBART04G08250,
OBART08G16810, OBART05G23560, OBART03G40550, OBART01G42040, OBART05G23510, OBART02G10970, OBART06G02440, OBART02G19660, OBART05G18340, OBART03G34800, OBART11G02120, OBART07G02980, OBART01G45750, OBART10G17460, OBART03G12160, OBART06G03510, OBART06G00370, OBART11G01540, OBART03G37820, OBART06G07100, OBART06G00580, OBART02G38210, OBART03G03100, OBART03G02370, OBART01G21840,
OBART02G05810, OBART05G17200, OBART09G20410, OBART06G08980, OBART10G10690, OBART03G18780, OBART06G04040, OBART01G09830, OBART03G04630, OBART07G15010, OBART06G05640, OBART07G08620, OBART02G35770, OBART10G01240, OBART03G35200, OBART07G01260, OBART04G30010, OBART01G40800, OBART06G20200, OBART08G01110, OBART01G02620, OBART04G05380, OBART01G11900, OBART10G13510, OBART03G31790,
OBART02G01480, OBART10G19820, OBART11G14510, OBART03G00860, OBART04G01410, OBART03G37970, OBART07G21750, OBART11G23470, OBART06G25120, OBART11G22050, OBART03G28260, OBART04G23290, OBART07G22120, OBART06G08840, OBART10G06770, EPlOBAG00000000627, OBART11G13730, OBART06G02390, OBART01G35790, EPlOBAG00000002568, OBART08G21750, OBART07G19880, OBART06G01780, OBART11G14120, OBART05G02030,
OBART04G19080, OBART08G08420, OBART01G16050, OBART04G30670, OBART01G41610, OBART01G31610, OBART09G03910, OBART04G00920, OBART03G33050, OBART07G24490, OBART07G11820, OBART08G00420, OBART01G15150, OBART04G27500, OBART06G12170, OBART01G01510, OBART01G06630, OBART01G26030, EPlOBAG00000000724, OBART02G12920, OBART05G00670, OBART12G09930, OBART12G12090, OBART06G12890, OBART05G22490,
OBART01G22220, OBART09G14480, OBART10G12880, OBART03G18790, OBART05G24580, OBART09G15450, OBART02G15480, OBART05G23750, OBART09G03700, EPlOBAG00000002392, OBART02G33380, OBART04G03330, OBART06G14850, OBART09G02250, OBART12G02010, OBART07G13620, OBART10G17870, OBART05G06100, OBART11G11770, OBART01G13310, OBART06G09710, OBART04G23610, OBART01G22150, EPlOBAG00000001204, OBART03G32950,
OBART06G23770, OBART06G11390, OBART05G03850, OBART04G02430, OBART03G06930, OBART07G27270, OBART03G35850, OBART02G06110, OBART03G30220, OBART06G08220, OBART11G14820, OBART05G18890, OBART12G15120, OBART05G16380, OBART01G12410, OBART01G18770, OBART06G14710, OBART01G27980, OBART12G19230, EPlOBAG00000001138, OBART03G34310, OBART05G02770, OBART01G02100, OBART03G13200, OBART04G07480,
OBART12G19890, OBART10G09270, OBART11G12610, OBART05G12060, OBART10G12750, OBART06G27270, OBART03G20850, OBART06G10980, OBART06G27580, OBART11G00940, OBART09G20260, OBART07G00540, OBART04G06400, OBART08G03780, OBART06G19130, OBART06G26030, OBART05G06250, OBART08G08930, OBART11G13020, OBART04G25370, OBART11G07730, OBART04G08530, OBART05G22050, OBART04G05110, OBART06G09430,
OBART08G06620, OBART10G18580, OBART07G19890, OBART04G01560, OBART09G04160, OBART12G03690, OBART03G22770, OBART01G28380, OBART03G31940, OBART06G01820, OBART03G38550, OBART01G35710, OBART03G39590, OBART06G11030, OBART01G24650, OBART08G17910, OBART03G37270, OBART08G22160, OBART02G28240, OBART08G21820, OBART11G23460, OBART12G04030, OBART07G27360, OBART09G17340, OBART04G21330,
OBART02G32580, OBART04G18040, OBART11G07490, OBART03G21400, OBART02G32130, OBART02G18690, EPlOBAG00000000792, OBART07G14240, OBART03G37280, OBART03G00110, OBART07G22540, OBART11G10910, OBART08G23960, OBART09G10700, OBART06G08830, OBART07G24390, OBART02G13660, OBART10G19130, OBART04G02090, OBART07G03650, OBART02G15760, EPlOBAG00000000374, OBART06G00180, OBART09G10860, OBART01G16690,
OBART02G03170, OBART01G22260, OBART09G09950, OBART03G38600, OBART03G14810, EPlOBAG00000000011, OBART02G23280, OBART02G03320, OBART03G07560, OBART02G02790, OBART08G12840, OBART04G08520, OBART01G23110, OBART07G15530, EPlOBAG00000000059, OBART07G20460, OBART07G13460, OBART05G27270, OBART01G09300, OBART08G16090, OBART02G28270, OBART06G18230, OBART10G13810, OBART05G01330, OBART10G19450,
OBART04G25060, OBART05G04130, OBART06G25650, OBART06G14600, OBART04G08450, OBART12G13590, OBART11G01490, OBART05G24110, OBART02G04930, OBART12G19000, OBART11G00330, OBART10G01920, OBART03G30160, OBART02G09180, OBART03G20730, OBART01G19900, OBART04G24930, OBART10G03660, OBART09G11820, OBART05G00590, OBART08G05010, OBART08G12100, OBART08G02460, OBART07G07710, OBART01G02090,
OBART06G15090, OBART07G05410, PFK, OBART01G17500, OBART02G28080, OBART01G30040, OBART10G03000, OBART06G05020, OBART12G16790, OBART02G17780, OBART05G26290, EPlOBAG00000002769, OBART06G06200, OBART03G06210, OBART11G13750, OBART04G26980, EPlOBAG00000000320, OBART01G03640, OBART02G32510, OBART11G05850, OBART12G10610, OBART01G17550, OBART07G15300, OBART04G22690, OBART02G02060,
OBART09G09960, OBART04G05940, OBART04G13400, OBART06G08370, OBART11G01050, OBART05G12440, OBART07G04520, OBART08G01980, OBART12G16270, OBART07G19080, OBART06G14500, OBART11G19920, OBART11G06020, OBART07G00260, OBART01G18890, OBART10G07300, OBART08G14740, OBART12G08360, OBART02G08490, OBART03G05470, OBART01G18500, OBART06G13330, OBART03G37540, OBART07G03450, OBART02G22320,
OBART06G21850, OBART01G37040, OBART03G05050, OBART08G20280, OBART06G02050, OBART02G14990, OBART01G01970, OBART01G45840, OBART02G23330, OBART03G01200, OBART08G17360, OBART08G06790, OBART01G34480, OBART01G05240, OBART04G03610, OBART10G13150, OBART10G10460, OBART02G35780, OBART04G24280, OBART01G07430, OBART06G08290, OBART08G00470, OBART03G00930, OBART06G23010, OBART11G07400,
OBART02G11050, OBART03G04420, OBART01G33280, OBART11G03100, OBART02G05910, OBART02G16430, OBART11G01500, OBART09G17850, OBARTa0081N18.10, OBART01G34560, OBART10G16800, OBART01G40490, OBART12G00710, OBART11G14700, OBART07G11550, OBART10G03270, OBART03G28540, OBART04G10310, OBART06G21570, OBART07G07390, OBART12G16430, OBART04G20090, OBART12G00110, OBART01G00770, OBART05G27880,
OBART02G36270, OBART06G24020, OBART06G12980, OBART09G14250, OBART12G17040, OBART06G14330, OBART03G11150, OBART05G07490, OBART02G03010, OBART03G41720, OBART12G17150, OBART10G16790, OBART09G14070, EPlOBAG00000002743, OBART03G32780, OBART02G03760, OBART11G06650, OBART07G13580, OBART04G21340, OBART01G43220, OBART04G00440, OBART09G11540, OBART03G23220, OBART12G10980, OBART10G08590,
OBART02G24750, OBART01G14080, OBART05G25860, OBART07G00610, OBART03G10470, OBART09G14220, OBART03G06750, OBART08G04920, OBART10G13320, OBART04G13070, OBART03G02760, OBART10G03820, OBART05G01180, OBART10G15820, OBART06G00940, OBART01G17290, OBART07G00180, OBART01G14670, OBART03G38040, EPlOBAG00000002031, OBART01G03750, OBART10G12850, OBART12G13450, OBART05G22180, OBART01G08050,
OBART03G33160, OBART03G21000, OBART02G27880, OBART01G40010, OBART02G34830, OBART05G19260, EPlOBAG00000002299, OBART01G06110, OBART12G10080, OBART01G22590, OBART01G12940, OBART03G35240, OBART11G13360, OBART06G08430, OBART01G05930, OBART05G12290, OBART03G04490, OBART05G01000, OBART06G05280, OBART03G36330, OBART11G23400, OBART08G00450, OBART08G01910, OBART10G01070, OBART06G01600,
OBART06G25010, OBART03G34680, OBART01G37170, EPlOBAG00000000944, OBART08G16720, OBART04G10640, OBART03G16080, OBART06G22160, OBART06G02750, OBART07G10320, OBART01G27120, OBART01G39870, OBART04G25010, OBART04G07410, OBART06G27490, OBART09G18470, EPlOBAG00000000004, OBART03G33060, OBART07G01360, OBART02G10180, OBART11G06510, OBART02G32190, EPlOBAG00000002028, OBART02G23490, OBART04G26660,
OBART08G23550, OBART07G01150, OBART07G01400, OBART09G05730, OBART08G07410, OBART01G09590, OBART09G03130, OBART02G27210, OBART05G03520, OBART11G02170, EPlOBAG00000002110, OBART02G07230, OBART08G05820, OBART05G08970, OBART04G27210, OBART07G04070, OBART07G25080, OBART07G00830, OBART06G06010, OBART04G17020, OBART02G00320, OBART05G12900, OBART07G12970, OBART11G11040, OBART01G02920,
OBART11G20870, OBART07G24320, OBART11G10640, OBART01G07480, OBART03G19460, OBART11G20160, OBART09G05970, OBART04G11600, OBART04G05870, OBART03G27370, OBART02G32960, OBART03G30130, OBART09G10520, OBART05G02580, OBART11G04130, OBART03G34040, OBART03G36000, OBART07G07400, OBART04G21920, EPlOBAG00000000686, OBART12G17130, OBART05G09940, OBART09G14800, OBART09G18150, OBART12G01770,
OBART04G30520, OBART04G01180, OBART06G27980, OBART07G10570, OBART07G08310, OBART06G24830, OBART05G08190, OBART03G39330, OBART01G15500, OBART02G22440, OBART03G11420, OBART11G23480, OBART06G27560, OBART11G08060, OBART01G18210, OBART01G27310, OBART12G01960, OBART05G12950, OBART04G12170, OBART02G33870, OBART09G17950, OBART01G36280, OBART07G03950, OBART01G38800, OBART08G16870,
OBART01G34500, OBART03G28900, OBART10G18100, OBART03G00850, OBART03G27700, OBART08G15790, OBART06G20920, OBART11G23380, OBART02G17580, OBART06G24350, OBART04G06790, OBART02G33320, OBART11G21850, OBART04G05100, OBART06G00660, OBART07G05130, OBART04G01200, OBART01G13580, OBART02G19010, OBART12G19920, OBART02G18450, OBART11G08080, OBART04G02630, OBART01G15160, OBART05G26390,
OBART11G07870, OBART03G26260, OBART08G05970, OBART11G03470, OBART05G01980, OBART08G14230, OBART07G01140, OBART03G10440, OBART09G16060, OBART02G03420, OBART09G08420, OBART03G21280, OBART12G18870, OBART06G24050, OBART08G12000, OBART07G19140, OBART05G05870, OBART03G33530, OBART04G25630, OBART08G16290, OBART06G15340, OBART04G16760, OBART01G03180, OBART06G18530, OBART06G15520,
OBART01G21970, OBART01G36010, OBART04G02530, OBART06G26550, OBART06G05600, OBART01G32210, OBART07G19050, OBART10G14280, OBART02G11330, OBART08G09820, OBART11G23800, OBART04G15220, OBART06G01610, OBART07G09370, OBART04G27880, OBART11G11620, OBART08G21800, OBART01G17480, OBART07G16880, OBART08G06400, OBART08G08140, OBART03G34850, OBART02G07250, OBART11G04370, OBART03G40270,
EPlOBAG00000000662, OBART08G01650, OBART11G04950, OBART01G10480, OBART12G04410, OBART05G21980, OBART03G04150, OBART09G12600, OBART01G42720, OBART08G20490, OBART07G23410, OBART03G26950, OBART09G17050, OBART09G15310, OBART02G15370, OBART08G05600, OBART03G32570, OBART07G05680, OBART07G27040, OBART01G02660, EPlOBAG00000002331, OBART08G01040, OBART05G02880, OBART01G05980, OBART04G03840,
OBART06G05610, OBART08G21910, OBART11G13400, OBART12G05550, OBART04G10220, OBART05G17870, OBART10G04070, OBART09G01220, OBART01G03080, OBART04G26800, OBART01G45490, OBART08G07140, OBART02G04700, OBART05G21100, OBART01G05910, OBART10G15530, OBART12G12540, OBART03G17970, OBART10G18880, OBART05G19910, OBART01G42670, OBART07G08480, OBART01G13340, OBART11G12050, EPlOBAG00000001508,
OBART01G34460, OBART08G04310, OBART12G03090, OBART08G06030, OBART09G05300
